Galactose metabolism in Limnochorda pilosa

Class: Carbohydrate metabolism. Proteins placed by automatic annotation (unreviewed entries).

Member: UDP-glucose--hexose-1-phosphate uridylyltransferase (EC 2.7.7.12). Genes: LIP_1189 (A0A0K2SIU1)
  alpha-D-galactose 1-phosphate + UDP-alpha-D-glucose = alpha-D-glucose 1-phosphate + UDP-alpha-D-galactose [RHEA:13989]
Member: UDP-glucose 4-epimerase (EC 5.1.3.2). Genes: LIP_1188 (A0A0K2SIX7)
  UDP-alpha-D-glucose = UDP-alpha-D-galactose [RHEA:22168]
